Organism: Mus musculus (translated from human by orthology)
Evidence: text mining, prediction, high-throughput screens or automatic expansion of pathway diagrams; not curated as such by hand

Text-mined or predicted regulation:
1. Pir (Pirin) acts on [this gene product] [REACH; PMID 31240717, 33011364]
2. Dgat2 (Diacylglycerol O-acyltransferase 2) acts on [this gene product] [REACH; PMID 33923817]
3. Egfr (Epidermal growth factor receptor) acts on [this gene product] [BEL-Large-Corpus; PMID 15951569]
4. Hgf (Hepatocyte growth factor) acts on [this gene product] [REACH, Sparser; PMID 30197476]
5. Lyn (Tyrosine-protein kinase Lyn) acts on [this gene product] [NetworKIN; PMID 17570479]
6. Mapkap1 (Target of rapamycin complex 2 subunit MAPKAP1) acts on [this gene product] [REACH; PMID 27273879]
7. Tp53 (Cellular tumor antigen p53) represses transcription of [this gene product] [ExTRI, GEREDB, PAZAR, DoRothEA confidence D; PMID 12444079, 14710355, 15131018, 16647191, 22033326, 8665514]
8. Wt1 induces transcription of [this gene product] [ExTRI; PMID 11145562, 12444079, 16087727, 16647191, 8390684, 9441865]
9. Esr1 (Estrogen receptor) induces transcription of [this gene product] [ExTRI, PAZAR, DoRothEA confidence D; PMID 16087727, 17170218, 22430216]
10. Klf6 induces transcription of [this gene product] [ExTRI; PMID 15131018, 24281069]
11. Nr3c2 induces transcription of [this gene product] [ExTRI; PMID 12767279, 8675013]
12. Stat5b (Signal transducer and activator of transcription 5B) induces transcription of [this gene product] [ExTRI; PMID 10830280, 15055356]
13. Cebpg (CCAAT/enhancer-binding protein gamma) induces transcription of [this gene product] [ExTRI; PMID 7983788]
14. Foxo1 (Forkhead box protein O1) induces transcription of [this gene product] [ARACNe-GTEx, GEREDB, ReMap, DoRothEA confidence C; PMID 20501674]
15. Pax6 (Paired box protein Pax-6) induces transcription of [this gene product] [ExTRI; PMID 22778220]
16. Pdx1 (Pancreas/duodenum homeobox protein 1) induces transcription of [this gene product] [ExTRI; PMID 24843127]
17. Spi1 (Transcription factor PU.1) induces transcription of [this gene product] [ExTRI, ReMap, DoRothEA confidence D; PMID 22099628]
18. Tlx3 (T-cell leukemia homeobox protein 3) induces transcription of [this gene product] [ExTRI; PMID 16394135]
19. Tp63 (Tumor protein 63) induces transcription of [this gene product] [ExTRI; PMID 16181796]
20. Tp73 (Tumor protein p73) induces transcription of [this gene product] [ExTRI; PMID 16181796]
21. Transcription factors without a cited paper, each regulates transcription of [this gene product]: Adnp, Arid3a, Atf2, Batf, Bcl11a, Bhlhe22, Bhlhe40, Brf2, Cdx2, Creb1, Fli1, Foxa2, Gtf2b, Hnf4g, Hoxa9, Hsf1, Irf4, Jun, Mbd1, Mef2a, Mef2c, Myb, Nr2f2, Nr2f6, Pax5, Rbpj, Rela, Runx1, Runx3, Rxra, Setdb1, Sox13, Stat5a, Tbx21, Tcf12, Tcf7, Terf2, Tfap4, Usf1, Usf2, Yy1, Zfp384, Znf143 [ReMap, DoRothEA confidence D]; Ctcf, Ets1, Fos, Foxa1, Foxp1, Gata2, Gata3, Stat1, Tfap2c, Vdr [PAZAR, DoRothEA confidence D]; Ebf1, Max [HOCOMOCO, ReMap, DoRothEA confidence C]; Egr1, Hnf4a [PAZAR, ReMap, DoRothEA confidence B]; Nfic [RegNetwork, TRED, DoRothEA confidence D]
22. Phosphorylation at Ser473 by Ins1 [REACH, Sparser; PMID 19902173, 21317886, 23223021, 23363978, 29061371, 29069585]; Ins2 [REACH, Sparser; PMID 19902173, 21317886, 23223021, 23363978, 29061371, 29069585]; Irs1 [REACH; PMID 15718410, 25365322]; Mapkap1 [REACH; PMID 27273879]
23. Phosphorylation at Tyr989 by Ptpn1 [NCI-PID; PMID 10066179, 11579209, 12612081, 1321126, 15192089, 15632081, 1599438, 8244979]; Ins1 [REACH, Sparser; PMID 19752148, 20332342, 21743783, 22521887, 26245346]; Ins2 [REACH, Sparser; PMID 19752148, 20332342, 21743783, 22521887, 26245346]; Socs3 [REACH, Sparser; PMID 11325969, 21873554, 25352752, 25888955]; Ptpra [NCI-PID; PMID 1321126, 1599438, 8244979]; Pir [REACH; PMID 33011364]; Tnf [REACH; PMID 24966659]; Lyn [KEA; PMID 17570479]; Rps6kb1 [NCI-PID]
24. Phosphorylation at Tyr1001 by Ptpn1 [NCI-PID; PMID 10066179, 11579209, 12612081, 1321126, 15192089, 15632081, 1599438, 8244979]; Ins1 [REACH, Sparser; PMID 19752148, 20332342, 21743783, 22521887, 26245346]; Ins2 [REACH, Sparser; PMID 19752148, 20332342, 21743783, 22521887, 26245346]; Socs3 [REACH, Sparser; PMID 11325969, 21873554, 25352752, 25888955]; Ptpra [NCI-PID; PMID 1321126, 1599438, 8244979]; Pir [REACH; PMID 33011364]; Tnf [REACH; PMID 24966659]; Lyn [KEA; PMID 17570479]; Rps6kb1 [NCI-PID]
25. Phosphorylation at Tyr1175 by Ins1 [REACH, Sparser; PMID 24296476, 26245346, 30197476]; Ins2 [REACH, Sparser; PMID 24296476, 26245346, 30197476]; Hgf [Sparser; PMID 30197476]; Egfr [BEL-Large-Corpus; PMID 15951569]; Igf1r [KEA; PMID 17570479]; Rps6kb1 [NCI-PID]
26. Phosphorylation at Thr1177 by Prkce [REACH, Sparser; PMID 28551355, 33411692]; Dgat2 [REACH; PMID 33923817]
27. Phosphorylation at Tyr1179 by Ins1 [REACH, Sparser; PMID 26245346, 26374090, 29604334, 30197476, 31206703, 33293421]; Ins2 [REACH, Sparser; PMID 26245346, 26374090, 29604334, 30197476, 31206703, 33293421]; Hgf [REACH, Sparser; PMID 30197476]; Socs3 [REACH; PMID 25888955]; Pir [REACH; PMID 31240717]; Igf1r [KEA; PMID 17570479]; Rps6kb1 [NCI-PID]
28. Phosphorylation at Tyr1180 by Ins1 [REACH, Sparser; PMID 26245346, 26374090, 29604334, 30197476, 34208786]; Ins2 [REACH, Sparser; PMID 26245346, 26374090, 29604334, 30197476, 34208786]; Hgf [Sparser; PMID 30197476]; Socs3 [REACH; PMID 25888955]; Pir [REACH; PMID 31240717]; Igf1r [KEA; PMID 17570479]; Rps6kb1 [NCI-PID]
29. Phosphorylation at Tyr1345 by Ptpn1 [NCI-PID; PMID 10066179, 11579209, 12612081, 1321126, 15192089, 15632081, 1599438, 8244979]; Ptpn2 [NCI-PID; PMID 12612081, 15192089, 15632081]; Ins1 [REACH, Sparser; PMID 26245346]; Ins2 [REACH, Sparser; PMID 26245346]; Igf1r [KEA; PMID 17570479]; Rps6kb1 [NCI-PID]
30. Phosphorylation at Tyr1351 by Ptpn1 [NCI-PID; PMID 10066179, 11579209, 12612081, 1321126, 15192089, 15632081, 1599438, 8244979]; Ptpn2 [NCI-PID; PMID 12612081, 15192089, 15632081]; Ins1 [REACH, Sparser; PMID 22832498, 26245346]; Ins2 [REACH, Sparser; PMID 22832498, 26245346]; Met [REACH; PMID 21777671]; Igf1r [KEA; PMID 17570479]; Rps6kb1 [NCI-PID]
31. Phosphorylation at Thr1365 by Ins1 [REACH; PMID 1654905, 8393875]; Ins2 [REACH; PMID 1654905, 8393875]

Target: Insr
Identifier: P15208
Protein name: Insulin receptor